One subsystem of EMBL GEMs Clostridium merdae Marseille P2953, a genome-scale metabolic model of Clostridium merdae Marseille P2953: 3 reactions and 2 genes.
The model file names no subsystems; reactions are grouped by the subsystem or pathway that their identifiers have in BiGG, VMH, KEGG or MetaCyc, so a group may be only a fragment of its pathway.

reaction | equation | compartment | EC | gene rule | PMID
Murein polymerizing transglycosylase | 2 Undecaprenyl-diphospho-N-acetylmuramoyl-(N-acetylglucosamine)-L-ala-D-glu-meso-2,6-diaminopimeloyl-D-ala-D-ala [cytosol] -> 2 H+ [cytosol] + 2 Undecaprenyl diphosphate [cytosol] + Two linked disacharide pentapeptide murein units (uncrosslinked, middle of chain) [periplasm] | several | - | WP_085833155.1 | -
Murein crosslinking transpeptidase 1B:(A2pm->A2pm) (periplasm) | Two linked disacharide pentapeptide murein units (uncrosslinked, middle of chain) -> D-Alanyl-D-alanine + Two disacharide linked murein units, pentapeptide corsslinked tripeptide (A2pm->A2pm) (middle of chain) | periplasm | - | WP_085831849.1 | -
Murein L,D-carboxypeptidase (murein5px3p) (periplasm) | H2O + Two disacharide linked murein units, pentapeptide corsslinked tripeptide (A2pm->A2pm) (middle of chain) -> D-Alanyl-D-alanine + Two disacharide linked murein units, tripeptide crosslinked tripeptide (A2pm->A2pm) (middle of chain) | periplasm | 3.4.17.13 | - | -

Subsystem: Murein Biosynthesis